Regulon: Carubv10023657m.g targets
Species: Capsella rubella
Database: PlantRegMap
Method: promoter scan with the factor's binding motif, no further support

Genes with the motif in their promoter (1639):
Carubv10015883m.g Carubv10017603m.g Carubv10026333m.g Carubv10007133m.g Carubv10007796m.g Carubv10012661m.g Carubv10016435m.g Carubv10028289m.g Carubv10014522m.g Carubv10008493m.g Carubv10005309m.g Carubv10026836m.g Carubv10019794m.g Carubv10027833m.g Carubv10012628m.g Carubv10018218m.g Carubv10002289m.g Carubv10004206m.g Carubv10018040m.g Carubv10017215m.g Carubv10020582m.g Carubv10024022m.g Carubv10013646m.g Carubv10003013m.g Carubv10020569m.g
Carubv10017440m.g Carubv10013939m.g Carubv10009003m.g Carubv10000905m.g Carubv10015974m.g Carubv10024934m.g Carubv10006503m.g Carubv10005468m.g Carubv10006979m.g Carubv10005860m.g Carubv10014420m.g Carubv10001836m.g Carubv10015946m.g Carubv10003448m.g Carubv10022832m.g Carubv10022488m.g Carubv10007816m.g Carubv10009586m.g Carubv10008628m.g Carubv10009451m.g Carubv10012885m.g Carubv10005034m.g Carubv10024150m.g Carubv10024624m.g Carubv10000764m.g
Carubv10001218m.g Carubv10025250m.g Carubv10021933m.g Carubv10002808m.g Carubv10008457m.g Carubv10020326m.g Carubv10012020m.g Carubv10011676m.g Carubv10026831m.g Carubv10013095m.g Carubv10005738m.g Carubv10006300m.g Carubv10003400m.g Carubv10018296m.g Carubv10021398m.g Carubv10010030m.g Carubv10005257m.g Carubv10015508m.g Carubv10017322m.g Carubv10002555m.g Carubv10015103m.g Carubv10003519m.g Carubv10004908m.g Carubv10004230m.g Carubv10025440m.g
Carubv10026576m.g Carubv10011475m.g Carubv10015377m.g Carubv10026364m.g Carubv10016446m.g Carubv10027915m.g Carubv10003808m.g Carubv10009989m.g Carubv10009526m.g Carubv10005430m.g Carubv10016971m.g Carubv10009538m.g Carubv10001991m.g Carubv10007362m.g Carubv10006402m.g Carubv10008934m.g Carubv10007496m.g Carubv10025188m.g Carubv10012862m.g Carubv10005781m.g Carubv10018653m.g Carubv10021737m.g Carubv10002011m.g Carubv10004285m.g Carubv10008987m.g
Carubv10000808m.g Carubv10020501m.g Carubv10022820m.g Carubv10022599m.g Carubv10000179m.g Carubv10010206m.g Carubv10008733m.g Carubv10011778m.g Carubv10017345m.g Carubv10020175m.g Carubv10025912m.g Carubv10016707m.g Carubv10004535m.g Carubv10023043m.g Carubv10011587m.g Carubv10005210m.g Carubv10015025m.g Carubv10020766m.g Carubv10002477m.g Carubv10014325m.g Carubv10020167m.g Carubv10001729m.g Carubv10005958m.g Carubv10002360m.g Carubv10022633m.g
Carubv10013447m.g Carubv10000732m.g Carubv10000817m.g Carubv10025213m.g Carubv10010750m.g Carubv10015737m.g Carubv10009915m.g Carubv10026986m.g Carubv10010302m.g Carubv10013923m.g Carubv10005610m.g Carubv10013851m.g Carubv10028579m.g Carubv10012817m.g Carubv10010313m.g Carubv10025078m.g Carubv10028526m.g Carubv10009388m.g Carubv10002229m.g Carubv10005401m.g Carubv10003252m.g Carubv10013114m.g Carubv10025768m.g Carubv10004892m.g Carubv10017780m.g
Carubv10025478m.g Carubv10014214m.g Carubv10024233m.g Carubv10005906m.g Carubv10027004m.g Carubv10005196m.g Carubv10016774m.g Carubv10017442m.g Carubv10022689m.g Carubv10008721m.g Carubv10024292m.g Carubv10019682m.g Carubv10003635m.g Carubv10024274m.g Carubv10011435m.g Carubv10019831m.g Carubv10017541m.g Carubv10000839m.g Carubv10001136m.g Carubv10022876m.g Carubv10011369m.g Carubv10009942m.g Carubv10017065m.g Carubv10026310m.g Carubv10017816m.g
Carubv10009032m.g Carubv10022056m.g Carubv10011721m.g Carubv10007070m.g Carubv10002225m.g Carubv10008067m.g Carubv10020053m.g Carubv10025383m.g Carubv10008444m.g Carubv10019825m.g Carubv10022301m.g Carubv10025166m.g Carubv10000235m.g Carubv10018022m.g Carubv10005508m.g Carubv10010400m.g Carubv10010781m.g Carubv10017656m.g Carubv10008955m.g Carubv10017252m.g Carubv10026172m.g Carubv10019806m.g Carubv10019518m.g Carubv10011338m.g Carubv10012567m.g
Carubv10020391m.g Carubv10025395m.g Carubv10026701m.g Carubv10004294m.g Carubv10025711m.g Carubv10014684m.g Carubv10016567m.g Carubv10026875m.g Carubv10020993m.g Carubv10001812m.g Carubv10001207m.g Carubv10019065m.g Carubv10004944m.g Carubv10028378m.g Carubv10011336m.g Carubv10011945m.g Carubv10016907m.g Carubv10023561m.g Carubv10000680m.g Carubv10023893m.g Carubv10000397m.g Carubv10001336m.g Carubv10012620m.g Carubv10005705m.g Carubv10004019m.g
Carubv10001271m.g Carubv10017598m.g Carubv10017167m.g Carubv10025171m.g Carubv10014181m.g Carubv10027225m.g Carubv10006228m.g Carubv10000461m.g Carubv10021459m.g Carubv10013435m.g Carubv10022372m.g Carubv10016838m.g Carubv10003562m.g Carubv10002730m.g Carubv10024106m.g Carubv10007784m.g Carubv10016862m.g Carubv10023908m.g Carubv10027913m.g Carubv10025682m.g Carubv10017757m.g Carubv10004940m.g Carubv10022418m.g Carubv10021810m.g Carubv10004339m.g
Carubv10026253m.g Carubv10008938m.g Carubv10028382m.g Carubv10024200m.g Carubv10024951m.g Carubv10013090m.g Carubv10005053m.g Carubv10006134m.g Carubv10022117m.g Carubv10012614m.g Carubv10001246m.g Carubv10004557m.g Carubv10026815m.g Carubv10001227m.g Carubv10011108m.g Carubv10005363m.g Carubv10021805m.g Carubv10023131m.g Carubv10002237m.g Carubv10004898m.g Carubv10008159m.g Carubv10002936m.g Carubv10005319m.g Carubv10005606m.g Carubv10003710m.g
Carubv10012333m.g Carubv10013597m.g Carubv10008817m.g Carubv10006201m.g Carubv10027426m.g Carubv10018551m.g Carubv10027300m.g Carubv10018382m.g Carubv10011135m.g Carubv10020626m.g Carubv10023185m.g Carubv10014031m.g Carubv10010803m.g Carubv10003408m.g Carubv10005979m.g Carubv10013884m.g Carubv10013295m.g Carubv10003765m.g Carubv10016908m.g Carubv10023665m.g Carubv10017703m.g Carubv10009297m.g Carubv10003401m.g Carubv10005771m.g Carubv10013812m.g
Carubv10008084m.g Carubv10003578m.g Carubv10004690m.g Carubv10012948m.g Carubv10010676m.g Carubv10026021m.g Carubv10007604m.g Carubv10007663m.g Carubv10024613m.g Carubv10024747m.g Carubv10022967m.g Carubv10025350m.g Carubv10015122m.g Carubv10008704m.g Carubv10028145m.g Carubv10019596m.g Carubv10019182m.g Carubv10028229m.g Carubv10000040m.g Carubv10024677m.g Carubv10027115m.g Carubv10011509m.g Carubv10026224m.g Carubv10010258m.g Carubv10027322m.g
Carubv10025986m.g Carubv10011066m.g Carubv10010051m.g Carubv10012393m.g Carubv10019285m.g Carubv10023858m.g Carubv10019544m.g Carubv10000611m.g Carubv10025893m.g Carubv10008074m.g Carubv10000522m.g Carubv10013901m.g Carubv10016455m.g Carubv10010739m.g Carubv10018347m.g Carubv10004614m.g Carubv10025773m.g Carubv10025336m.g Carubv10012200m.g Carubv10002858m.g Carubv10027791m.g Carubv10018113m.g Carubv10009129m.g Carubv10023251m.g Carubv10013125m.g
Carubv10002417m.g Carubv10011121m.g Carubv10016223m.g Carubv10019391m.g Carubv10013244m.g Carubv10000066m.g Carubv10000414m.g Carubv10007459m.g Carubv10004479m.g Carubv10026594m.g Carubv10028660m.g Carubv10000306m.g Carubv10004674m.g Carubv10016684m.g Carubv10015614m.g Carubv10005803m.g Carubv10018677m.g Carubv10007063m.g Carubv10014559m.g Carubv10000287m.g Carubv10004312m.g Carubv10004726m.g Carubv10009763m.g Carubv10000538m.g Carubv10018445m.g
Carubv10001663m.g Carubv10026386m.g Carubv10010154m.g Carubv10024481m.g Carubv10012003m.g Carubv10024232m.g Carubv10019534m.g Carubv10015275m.g Carubv10011973m.g Carubv10013575m.g Carubv10009600m.g Carubv10015841m.g Carubv10005380m.g Carubv10014668m.g Carubv10009964m.g Carubv10027588m.g Carubv10014752m.g Carubv10024314m.g Carubv10003231m.g Carubv10007680m.g Carubv10026293m.g Carubv10014024m.g Carubv10016710m.g Carubv10023181m.g Carubv10005272m.g
Carubv10009100m.g Carubv10012513m.g Carubv10025774m.g Carubv10005147m.g Carubv10026856m.g Carubv10007511m.g Carubv10006041m.g Carubv10012746m.g Carubv10022433m.g Carubv10003680m.g Carubv10004384m.g Carubv10007548m.g Carubv10022098m.g Carubv10010575m.g Carubv10016079m.g Carubv10011624m.g Carubv10013593m.g Carubv10007138m.g Carubv10024512m.g Carubv10002502m.g Carubv10028702m.g Carubv10007712m.g Carubv10008115m.g Carubv10012286m.g Carubv10019348m.g
Carubv10010891m.g Carubv10004816m.g Carubv10009567m.g Carubv10018198m.g Carubv10026823m.g Carubv10003011m.g Carubv10019785m.g Carubv10021144m.g Carubv10022057m.g Carubv10015595m.g Carubv10028183m.g Carubv10002439m.g Carubv10004038m.g Carubv10016810m.g Carubv10023030m.g Carubv10011932m.g Carubv10016217m.g Carubv10014504m.g Carubv10023641m.g Carubv10008767m.g Carubv10005646m.g Carubv10020664m.g Carubv10025090m.g Carubv10025185m.g Carubv10022348m.g
Carubv10026308m.g Carubv10000311m.g Carubv10006038m.g Carubv10001186m.g Carubv10017271m.g Carubv10000486m.g Carubv10005295m.g Carubv10024417m.g Carubv10009925m.g Carubv10000301m.g Carubv10014415m.g Carubv10023391m.g Carubv10019969m.g Carubv10001907m.g Carubv10012954m.g Carubv10025996m.g Carubv10005969m.g Carubv10012814m.g Carubv10002017m.g Carubv10004181m.g Carubv10008265m.g Carubv10001520m.g Carubv10009225m.g Carubv10020650m.g Carubv10012365m.g
Carubv10002078m.g Carubv10006556m.g Carubv10005708m.g Carubv10018643m.g Carubv10028352m.g Carubv10018585m.g Carubv10008565m.g Carubv10025743m.g Carubv10013313m.g Carubv10006079m.g Carubv10015699m.g Carubv10013815m.g Carubv10022579m.g Carubv10009239m.g Carubv10013378m.g Carubv10019836m.g Carubv10000659m.g Carubv10000188m.g Carubv10005881m.g Carubv10001690m.g Carubv10016596m.g Carubv10008922m.g Carubv10014189m.g Carubv10004798m.g Carubv10021043m.g
Carubv10028399m.g Carubv10009591m.g Carubv10010357m.g Carubv10020086m.g Carubv10003169m.g Carubv10026562m.g Carubv10024735m.g Carubv10019239m.g Carubv10006400m.g Carubv10017951m.g Carubv10015510m.g Carubv10023597m.g Carubv10001348m.g Carubv10023855m.g Carubv10001383m.g Carubv10008109m.g Carubv10019696m.g Carubv10012864m.g Carubv10025092m.g Carubv10028275m.g Carubv10014075m.g Carubv10011795m.g Carubv10013261m.g Carubv10010306m.g Carubv10021087m.g
Carubv10025681m.g Carubv10018697m.g Carubv10008893m.g Carubv10009513m.g Carubv10003866m.g Carubv10018478m.g Carubv10018717m.g Carubv10013783m.g Carubv10028666m.g Carubv10015207m.g Carubv10002347m.g Carubv10016212m.g Carubv10009628m.g Carubv10002726m.g Carubv10004587m.g Carubv10021194m.g Carubv10015393m.g Carubv10025620m.g Carubv10022405m.g Carubv10011206m.g Carubv10026431m.g Carubv10003834m.g Carubv10014301m.g Carubv10021956m.g Carubv10015368m.g
Carubv10019393m.g Carubv10028343m.g Carubv10016826m.g Carubv10012314m.g Carubv10009413m.g Carubv10022229m.g Carubv10000482m.g Carubv10012243m.g Carubv10004802m.g Carubv10017808m.g Carubv10018020m.g Carubv10008581m.g Carubv10021106m.g Carubv10010011m.g Carubv10020484m.g Carubv10020307m.g Carubv10009128m.g Carubv10013899m.g Carubv10016949m.g Carubv10009715m.g Carubv10028485m.g Carubv10019389m.g Carubv10016566m.g Carubv10023250m.g Carubv10012976m.g
Carubv10008620m.g Carubv10022267m.g Carubv10004503m.g Carubv10010771m.g Carubv10014164m.g Carubv10026128m.g Carubv10024587m.g Carubv10026001m.g Carubv10010556m.g Carubv10013181m.g Carubv10008855m.g Carubv10024767m.g Carubv10018501m.g Carubv10026077m.g Carubv10005611m.g Carubv10020148m.g Carubv10005501m.g Carubv10019400m.g Carubv10012935m.g Carubv10018409m.g Carubv10005116m.g Carubv10005796m.g Carubv10001315m.g Carubv10028133m.g Carubv10001359m.g
Carubv10023125m.g Carubv10012835m.g Carubv10007053m.g Carubv10006176m.g Carubv10011487m.g Carubv10021437m.g Carubv10026835m.g Carubv10007484m.g Carubv10019469m.g Carubv10002818m.g Carubv10007342m.g Carubv10026813m.g Carubv10001596m.g Carubv10003838m.g Carubv10013964m.g Carubv10017782m.g Carubv10027562m.g Carubv10008516m.g Carubv10025196m.g Carubv10015485m.g Carubv10012727m.g Carubv10014383m.g Carubv10015204m.g Carubv10000499m.g Carubv10026147m.g
Carubv10010911m.g Carubv10002932m.g Carubv10027497m.g Carubv10027113m.g Carubv10013380m.g Carubv10020517m.g Carubv10008678m.g Carubv10009210m.g Carubv10009846m.g Carubv10001629m.g Carubv10006350m.g Carubv10016519m.g Carubv10005744m.g Carubv10027785m.g Carubv10005277m.g Carubv10009511m.g Carubv10027348m.g Carubv10019610m.g Carubv10027701m.g Carubv10022635m.g Carubv10020114m.g Carubv10025843m.g Carubv10027680m.g Carubv10024055m.g Carubv10023015m.g
Carubv10026519m.g Carubv10007419m.g Carubv10007399m.g Carubv10026195m.g Carubv10024049m.g Carubv10000560m.g Carubv10006011m.g Carubv10000277m.g Carubv10014691m.g Carubv10008149m.g Carubv10024731m.g Carubv10010884m.g Carubv10004145m.g Carubv10006529m.g Carubv10022023m.g Carubv10013909m.g Carubv10021494m.g Carubv10015623m.g Carubv10027474m.g Carubv10010383m.g Carubv10017203m.g Carubv10002064m.g Carubv10023206m.g Carubv10011115m.g Carubv10020679m.g
Carubv10024416m.g Carubv10016576m.g Carubv10008800m.g Carubv10007196m.g Carubv10013033m.g Carubv10017024m.g Carubv10003431m.g Carubv10020084m.g Carubv10016796m.g Carubv10007010m.g Carubv10024367m.g Carubv10000796m.g Carubv10018001m.g Carubv10001393m.g Carubv10003415m.g Carubv10026404m.g Carubv10005128m.g Carubv10007297m.g Carubv10017197m.g Carubv10008567m.g Carubv10017565m.g Carubv10012666m.g Carubv10005618m.g Carubv10000503m.g Carubv10017341m.g
Carubv10013903m.g Carubv10009897m.g Carubv10023288m.g Carubv10000996m.g Carubv10007441m.g Carubv10010263m.g Carubv10027754m.g Carubv10019403m.g Carubv10016900m.g Carubv10021182m.g Carubv10026723m.g Carubv10000716m.g Carubv10008254m.g Carubv10014495m.g Carubv10008314m.g Carubv10026930m.g Carubv10008665m.g Carubv10010717m.g Carubv10013023m.g Carubv10018184m.g Carubv10011423m.g Carubv10001809m.g Carubv10002659m.g Carubv10003322m.g Carubv10009355m.g
Carubv10018206m.g Carubv10022673m.g Carubv10011821m.g Carubv10007462m.g Carubv10002327m.g Carubv10007320m.g Carubv10020860m.g Carubv10008021m.g Carubv10010806m.g Carubv10013010m.g Carubv10012404m.g Carubv10011400m.g Carubv10018246m.g Carubv10027759m.g Carubv10010347m.g Carubv10014939m.g Carubv10016313m.g Carubv10010632m.g Carubv10025050m.g Carubv10002186m.g Carubv10023287m.g Carubv10020145m.g Carubv10011628m.g Carubv10002302m.g Carubv10022075m.g
Carubv10010982m.g Carubv10023378m.g Carubv10011077m.g Carubv10019647m.g Carubv10004552m.g Carubv10008868m.g Carubv10007495m.g Carubv10012997m.g Carubv10010714m.g Carubv10026651m.g Carubv10006795m.g Carubv10006254m.g Carubv10004905m.g Carubv10013768m.g Carubv10022620m.g Carubv10002144m.g Carubv10026317m.g Carubv10003153m.g Carubv10010336m.g Carubv10001918m.g Carubv10019561m.g Carubv10004868m.g Carubv10025877m.g Carubv10009006m.g Carubv10011365m.g
Carubv10026457m.g Carubv10007524m.g Carubv10000172m.g Carubv10007004m.g Carubv10013466m.g Carubv10004804m.g Carubv10020845m.g Carubv10014734m.g Carubv10019901m.g Carubv10005630m.g Carubv10000020m.g Carubv10012011m.g Carubv10023318m.g Carubv10022697m.g Carubv10026245m.g Carubv10010065m.g Carubv10000601m.g Carubv10000872m.g Carubv10009257m.g Carubv10024615m.g Carubv10025239m.g Carubv10003816m.g Carubv10001164m.g Carubv10011564m.g Carubv10001530m.g
Carubv10011799m.g Carubv10020363m.g Carubv10022509m.g Carubv10013727m.g Carubv10007836m.g Carubv10025237m.g Carubv10004083m.g Carubv10008566m.g Carubv10000279m.g Carubv10020153m.g Carubv10001903m.g Carubv10019154m.g Carubv10012321m.g Carubv10010233m.g Carubv10004530m.g Carubv10005647m.g Carubv10005484m.g Carubv10004498m.g Carubv10000505m.g Carubv10008308m.g Carubv10010452m.g Carubv10008146m.g Carubv10023955m.g Carubv10025777m.g Carubv10020241m.g
Carubv10009335m.g Carubv10026116m.g Carubv10026265m.g Carubv10013845m.g Carubv10026864m.g Carubv10003975m.g Carubv10004146m.g Carubv10023781m.g Carubv10024323m.g Carubv10009334m.g Carubv10022461m.g Carubv10003652m.g Carubv10011323m.g Carubv10013238m.g Carubv10000854m.g Carubv10014530m.g Carubv10016855m.g Carubv10002501m.g Carubv10022053m.g Carubv10002470m.g Carubv10001060m.g Carubv10000714m.g Carubv10022757m.g Carubv10021280m.g Carubv10014100m.g
Carubv10001126m.g Carubv10016856m.g Carubv10008087m.g Carubv10013921m.g Carubv10028368m.g Carubv10004851m.g Carubv10020295m.g Carubv10013543m.g Carubv10017813m.g Carubv10023148m.g Carubv10002545m.g Carubv10025663m.g Carubv10016425m.g Carubv10008062m.g Carubv10023503m.g Carubv10016661m.g Carubv10002867m.g Carubv10014840m.g Carubv10027223m.g Carubv10024039m.g Carubv10018345m.g Carubv10008091m.g Carubv10018778m.g Carubv10018159m.g Carubv10004085m.g
Carubv10015138m.g Carubv10002381m.g Carubv10008716m.g Carubv10017974m.g Carubv10016653m.g Carubv10015296m.g Carubv10027400m.g Carubv10008793m.g Carubv10005063m.g Carubv10009871m.g Carubv10007747m.g Carubv10019876m.g Carubv10002984m.g Carubv10014435m.g Carubv10018959m.g Carubv10025063m.g Carubv10008598m.g Carubv10000256m.g Carubv10011439m.g Carubv10024511m.g Carubv10005107m.g Carubv10001372m.g Carubv10016137m.g Carubv10003862m.g Carubv10015511m.g
Carubv10018507m.g Carubv10020916m.g Carubv10013334m.g Carubv10010775m.g Carubv10019078m.g Carubv10011588m.g Carubv10016485m.g Carubv10019220m.g Carubv10027093m.g Carubv10015502m.g Carubv10023499m.g Carubv10014723m.g Carubv10024149m.g Carubv10022181m.g Carubv10016988m.g Carubv10016093m.g Carubv10005312m.g Carubv10012339m.g Carubv10008024m.g Carubv10025331m.g Carubv10013813m.g Carubv10005967m.g Carubv10020702m.g Carubv10005049m.g Carubv10016591m.g
Carubv10014142m.g Carubv10015881m.g Carubv10012521m.g Carubv10000391m.g Carubv10014584m.g Carubv10011755m.g Carubv10006463m.g Carubv10022048m.g Carubv10000043m.g Carubv10018420m.g Carubv10006840m.g Carubv10001076m.g Carubv10023309m.g Carubv10008594m.g Carubv10019609m.g Carubv10023735m.g Carubv10021931m.g Carubv10027181m.g Carubv10006006m.g Carubv10019305m.g Carubv10015675m.g Carubv10024501m.g Carubv10025756m.g Carubv10015918m.g Carubv10022216m.g
Carubv10010371m.g Carubv10012511m.g Carubv10028570m.g Carubv10006674m.g Carubv10002527m.g Carubv10011147m.g Carubv10001612m.g Carubv10014257m.g Carubv10019430m.g Carubv10017169m.g Carubv10021442m.g Carubv10003505m.g Carubv10017495m.g Carubv10007012m.g Carubv10004407m.g Carubv10005018m.g Carubv10023495m.g Carubv10001224m.g Carubv10008107m.g Carubv10015060m.g Carubv10015344m.g Carubv10018312m.g Carubv10008168m.g Carubv10023221m.g Carubv10002305m.g
Carubv10001240m.g Carubv10006069m.g Carubv10004528m.g Carubv10019655m.g Carubv10014076m.g Carubv10025678m.g Carubv10013252m.g Carubv10000916m.g Carubv10002029m.g Carubv10027003m.g Carubv10020640m.g Carubv10008621m.g Carubv10008529m.g Carubv10024926m.g Carubv10015439m.g Carubv10027992m.g Carubv10002423m.g Carubv10017361m.g Carubv10008352m.g Carubv10026756m.g Carubv10027232m.g Carubv10011760m.g Carubv10017886m.g Carubv10000396m.g Carubv10025474m.g
Carubv10009554m.g Carubv10009492m.g Carubv10000551m.g Carubv10010337m.g Carubv10003815m.g Carubv10022868m.g Carubv10026086m.g Carubv10001042m.g Carubv10022744m.g Carubv10012424m.g Carubv10008540m.g Carubv10024817m.g Carubv10027158m.g Carubv10013066m.g Carubv10019768m.g Carubv10016918m.g Carubv10026313m.g Carubv10002884m.g Carubv10002626m.g Carubv10014519m.g Carubv10011274m.g Carubv10007830m.g Carubv10025137m.g Carubv10011199m.g Carubv10004845m.g
Carubv10003392m.g Carubv10003612m.g Carubv10023246m.g Carubv10007758m.g Carubv10026182m.g Carubv10012879m.g Carubv10022027m.g Carubv10027849m.g Carubv10028260m.g Carubv10006339m.g Carubv10010495m.g Carubv10015867m.g Carubv10016153m.g Carubv10004452m.g Carubv10027155m.g Carubv10007858m.g Carubv10010725m.g Carubv10013287m.g Carubv10009761m.g Carubv10014927m.g Carubv10008573m.g Carubv10011506m.g Carubv10007860m.g Carubv10011860m.g Carubv10010654m.g
Carubv10018433m.g Carubv10006063m.g Carubv10026679m.g Carubv10006989m.g Carubv10019479m.g Carubv10005110m.g Carubv10022101m.g Carubv10018356m.g Carubv10027341m.g Carubv10004197m.g Carubv10004945m.g Carubv10007876m.g Carubv10011014m.g Carubv10022647m.g Carubv10003706m.g Carubv10013832m.g Carubv10012187m.g Carubv10018773m.g Carubv10015637m.g Carubv10013162m.g Carubv10003620m.g Carubv10018207m.g Carubv10011916m.g Carubv10015182m.g Carubv10003581m.g
Carubv10001298m.g Carubv10018196m.g Carubv10017540m.g Carubv10020962m.g Carubv10026597m.g Carubv10014465m.g Carubv10022062m.g Carubv10025444m.g Carubv10000400m.g Carubv10018396m.g Carubv10015309m.g Carubv10008763m.g Carubv10010435m.g Carubv10025538m.g Carubv10006553m.g Carubv10009143m.g Carubv10000097m.g Carubv10002296m.g Carubv10006010m.g Carubv10018177m.g Carubv10009468m.g Carubv10011960m.g Carubv10023272m.g Carubv10003332m.g Carubv10000661m.g
Carubv10022950m.g Carubv10002685m.g Carubv10009867m.g Carubv10014543m.g Carubv10019679m.g Carubv10021730m.g Carubv10026762m.g Carubv10005004m.g Carubv10013562m.g Carubv10023472m.g Carubv10000094m.g Carubv10009052m.g Carubv10012891m.g Carubv10001144m.g Carubv10001139m.g Carubv10013545m.g Carubv10006666m.g Carubv10019635m.g Carubv10018931m.g Carubv10001257m.g Carubv10022427m.g Carubv10000921m.g Carubv10023118m.g Carubv10004778m.g Carubv10000026m.g
Carubv10010240m.g Carubv10018084m.g Carubv10022606m.g Carubv10023758m.g Carubv10014909m.g Carubv10027227m.g Carubv10005850m.g Carubv10000965m.g Carubv10000715m.g Carubv10006308m.g Carubv10013643m.g Carubv10025553m.g Carubv10005574m.g Carubv10020274m.g Carubv10018171m.g Carubv10007393m.g Carubv10000155m.g Carubv10013115m.g Carubv10025492m.g Carubv10009745m.g Carubv10004127m.g Carubv10016642m.g Carubv10000686m.g Carubv10022812m.g Carubv10017185m.g
Carubv10012353m.g Carubv10017319m.g Carubv10000046m.g Carubv10020468m.g Carubv10004938m.g Carubv10013757m.g Carubv10000198m.g Carubv10011900m.g Carubv10020761m.g Carubv10004435m.g Carubv10015898m.g Carubv10014165m.g Carubv10000928m.g Carubv10024277m.g Carubv10008528m.g Carubv10002570m.g Carubv10020081m.g Carubv10008828m.g Carubv10007132m.g Carubv10002114m.g Carubv10008943m.g Carubv10006661m.g Carubv10013472m.g Carubv10005223m.g Carubv10017846m.g
Carubv10013117m.g Carubv10010376m.g Carubv10028327m.g Carubv10020586m.g Carubv10000545m.g Carubv10020871m.g Carubv10019733m.g Carubv10010649m.g Carubv10020025m.g Carubv10012937m.g Carubv10007081m.g Carubv10002833m.g Carubv10024063m.g Carubv10014090m.g Carubv10019299m.g Carubv10001331m.g Carubv10000755m.g Carubv10018642m.g Carubv10024299m.g Carubv10025482m.g Carubv10008604m.g Carubv10024697m.g Carubv10022615m.g Carubv10026670m.g Carubv10009252m.g
Carubv10013624m.g Carubv10010431m.g Carubv10022151m.g Carubv10021941m.g Carubv10019720m.g Carubv10011052m.g Carubv10026935m.g Carubv10021229m.g Carubv10014426m.g Carubv10022455m.g Carubv10010486m.g Carubv10002950m.g Carubv10005889m.g Carubv10022345m.g Carubv10002820m.g Carubv10000735m.g Carubv10017328m.g Carubv10006581m.g Carubv10025120m.g Carubv10004974m.g Carubv10026142m.g Carubv10013486m.g Carubv10016722m.g Carubv10019349m.g Carubv10020208m.g
Carubv10026690m.g Carubv10012358m.g Carubv10009760m.g Carubv10023934m.g Carubv10012161m.g Carubv10001685m.g Carubv10010836m.g Carubv10000368m.g Carubv10012378m.g Carubv10000146m.g Carubv10020261m.g Carubv10026338m.g Carubv10013549m.g Carubv10023752m.g Carubv10011299m.g Carubv10001835m.g Carubv10011039m.g Carubv10026561m.g Carubv10003254m.g Carubv10010507m.g Carubv10006294m.g Carubv10009311m.g Carubv10015629m.g Carubv10013847m.g Carubv10009788m.g
Carubv10006762m.g Carubv10004743m.g Carubv10008847m.g Carubv10025525m.g Carubv10022453m.g Carubv10004219m.g Carubv10003530m.g Carubv10004650m.g Carubv10004885m.g Carubv10026490m.g Carubv10009009m.g Carubv10025953m.g Carubv10009167m.g Carubv10007780m.g Carubv10013712m.g Carubv10015774m.g Carubv10004861m.g Carubv10006876m.g Carubv10003856m.g Carubv10005983m.g Carubv10025314m.g Carubv10007634m.g Carubv10014663m.g Carubv10021607m.g Carubv10026839m.g
Carubv10009067m.g Carubv10002062m.g Carubv10000230m.g Carubv10019756m.g Carubv10000690m.g Carubv10024798m.g Carubv10024284m.g Carubv10012859m.g Carubv10015772m.g Carubv10021318m.g Carubv10021131m.g Carubv10001741m.g Carubv10028530m.g Carubv10016058m.g Carubv10025694m.g Carubv10026064m.g Carubv10021164m.g Carubv10005434m.g Carubv10014737m.g Carubv10018541m.g Carubv10023232m.g Carubv10027713m.g Carubv10027708m.g Carubv10025697m.g Carubv10021228m.g
Carubv10024184m.g Carubv10001188m.g Carubv10004668m.g Carubv10026321m.g Carubv10025699m.g Carubv10008366m.g Carubv10021595m.g Carubv10011757m.g Carubv10014598m.g Carubv10024520m.g Carubv10023937m.g Carubv10000832m.g Carubv10023003m.g Carubv10009350m.g Carubv10013166m.g Carubv10026920m.g Carubv10009487m.g Carubv10028424m.g Carubv10004462m.g Carubv10005538m.g Carubv10027359m.g Carubv10002411m.g Carubv10007046m.g Carubv10020988m.g Carubv10014517m.g
Carubv10022045m.g Carubv10005182m.g Carubv10024084m.g Carubv10016056m.g Carubv10009378m.g Carubv10022909m.g Carubv10000469m.g Carubv10012259m.g Carubv10020752m.g Carubv10017118m.g Carubv10020629m.g Carubv10027977m.g Carubv10026896m.g Carubv10001635m.g Carubv10014132m.g Carubv10026260m.g Carubv10011714m.g Carubv10012017m.g Carubv10020192m.g Carubv10000523m.g Carubv10020636m.g Carubv10018624m.g Carubv10007448m.g Carubv10027001m.g Carubv10002970m.g
Carubv10019929m.g Carubv10023498m.g Carubv10020587m.g Carubv10012928m.g Carubv10009918m.g Carubv10025683m.g Carubv10020229m.g Carubv10002871m.g Carubv10008388m.g Carubv10021652m.g Carubv10027374m.g Carubv10016839m.g Carubv10012529m.g Carubv10022749m.g Carubv10005497m.g Carubv10024440m.g Carubv10013431m.g Carubv10022787m.g Carubv10008818m.g Carubv10010672m.g Carubv10020937m.g Carubv10010090m.g Carubv10006987m.g Carubv10001280m.g Carubv10008915m.g
Carubv10020178m.g Carubv10004805m.g Carubv10010384m.g Carubv10000873m.g Carubv10004827m.g Carubv10003118m.g Carubv10024967m.g Carubv10015935m.g Carubv10008328m.g Carubv10006852m.g Carubv10002015m.g Carubv10026240m.g Carubv10015350m.g Carubv10011279m.g Carubv10000344m.g Carubv10019258m.g Carubv10022072m.g Carubv10005807m.g Carubv10013741m.g Carubv10005084m.g Carubv10016704m.g Carubv10011078m.g Carubv10000186m.g Carubv10015024m.g Carubv10021009m.g
Carubv10014400m.g Carubv10026958m.g Carubv10011091m.g Carubv10025272m.g Carubv10001536m.g Carubv10027964m.g Carubv10002682m.g Carubv10026188m.g Carubv10020719m.g Carubv10019344m.g Carubv10027842m.g Carubv10024045m.g Carubv10007486m.g Carubv10012922m.g Carubv10019670m.g Carubv10020620m.g Carubv10008222m.g Carubv10010093m.g Carubv10023039m.g Carubv10008548m.g Carubv10002146m.g Carubv10005956m.g Carubv10009381m.g Carubv10001927m.g Carubv10021077m.g
Carubv10019705m.g Carubv10018656m.g Carubv10008511m.g Carubv10008780m.g Carubv10020742m.g Carubv10020293m.g Carubv10022197m.g Carubv10009883m.g Carubv10016524m.g Carubv10001292m.g Carubv10000878m.g Carubv10001061m.g Carubv10016343m.g Carubv10019147m.g Carubv10022873m.g Carubv10027967m.g Carubv10001641m.g Carubv10016215m.g Carubv10021700m.g Carubv10011404m.g Carubv10025441m.g Carubv10019351m.g Carubv10025723m.g Carubv10000547m.g Carubv10013870m.g
Carubv10009627m.g Carubv10008073m.g Carubv10005908m.g Carubv10001611m.g Carubv10010296m.g Carubv10011105m.g Carubv10013474m.g Carubv10009622m.g Carubv10026705m.g Carubv10020810m.g Carubv10022963m.g Carubv10002985m.g Carubv10000075m.g Carubv10016308m.g Carubv10027735m.g Carubv10007447m.g Carubv10016317m.g Carubv10019781m.g Carubv10009614m.g Carubv10011321m.g Carubv10012841m.g Carubv10018671m.g Carubv10024030m.g Carubv10005897m.g Carubv10023917m.g
Carubv10019265m.g Carubv10013913m.g Carubv10000191m.g Carubv10015079m.g Carubv10009420m.g Carubv10012674m.g Carubv10027891m.g Carubv10011966m.g Carubv10023959m.g Carubv10009961m.g Carubv10021007m.g Carubv10006494m.g Carubv10000697m.g Carubv10021118m.g Carubv10002925m.g Carubv10000126m.g Carubv10004628m.g Carubv10020177m.g Carubv10022866m.g Carubv10016920m.g Carubv10000200m.g Carubv10013993m.g Carubv10020782m.g Carubv10008304m.g Carubv10001920m.g
Carubv10006915m.g Carubv10012293m.g Carubv10002192m.g Carubv10015407m.g Carubv10015515m.g Carubv10019711m.g Carubv10023887m.g Carubv10008394m.g Carubv10013041m.g Carubv10012156m.g Carubv10024445m.g Carubv10018548m.g Carubv10027073m.g Carubv10024940m.g Carubv10005055m.g Carubv10020355m.g Carubv10011451m.g Carubv10008584m.g Carubv10011058m.g Carubv10015102m.g Carubv10023099m.g Carubv10000105m.g Carubv10014562m.g Carubv10016062m.g Carubv10004318m.g
Carubv10007831m.g Carubv10006897m.g Carubv10017767m.g Carubv10012025m.g Carubv10003343m.g Carubv10000247m.g Carubv10022441m.g Carubv10027412m.g Carubv10000261m.g Carubv10020785m.g Carubv10004192m.g Carubv10025760m.g Carubv10002371m.g Carubv10008185m.g Carubv10003047m.g Carubv10025503m.g Carubv10027171m.g Carubv10022759m.g Carubv10001043m.g Carubv10010104m.g Carubv10009959m.g Carubv10022548m.g Carubv10009772m.g Carubv10011204m.g Carubv10015469m.g
Carubv10005198m.g Carubv10004063m.g Carubv10007506m.g Carubv10016592m.g Carubv10003705m.g Carubv10005837m.g Carubv10001161m.g Carubv10022286m.g Carubv10019677m.g Carubv10021584m.g Carubv10021422m.g Carubv10027119m.g Carubv10007689m.g Carubv10000115m.g Carubv10018073m.g Carubv10001546m.g Carubv10026167m.g Carubv10016783m.g Carubv10027491m.g Carubv10024298m.g Carubv10021951m.g Carubv10001591m.g Carubv10000099m.g Carubv10001030m.g Carubv10002678m.g
Carubv10027608m.g Carubv10010290m.g Carubv10014323m.g Carubv10001780m.g Carubv10010863m.g Carubv10011079m.g Carubv10018304m.g Carubv10012176m.g Carubv10013719m.g Carubv10023522m.g Carubv10024942m.g Carubv10002106m.g Carubv10028588m.g Carubv10009264m.g Carubv10016373m.g Carubv10004458m.g Carubv10007923m.g Carubv10025424m.g Carubv10028211m.g Carubv10009594m.g Carubv10024328m.g Carubv10004562m.g Carubv10008331m.g Carubv10015278m.g Carubv10011796m.g
Carubv10013059m.g Carubv10000932m.g Carubv10007423m.g Carubv10004200m.g Carubv10025582m.g Carubv10021271m.g Carubv10024452m.g Carubv10011006m.g Carubv10016393m.g Carubv10025573m.g Carubv10013808m.g Carubv10005075m.g Carubv10024158m.g Carubv10014872m.g Carubv10027265m.g Carubv10017981m.g Carubv10005719m.g Carubv10006197m.g Carubv10016160m.g Carubv10006307m.g Carubv10022884m.g Carubv10004518m.g Carubv10018793m.g Carubv10021464m.g Carubv10002137m.g
Carubv10025193m.g Carubv10015376m.g Carubv10006671m.g Carubv10026973m.g Carubv10018287m.g Carubv10012550m.g Carubv10028433m.g Carubv10025861m.g Carubv10018071m.g Carubv10023322m.g Carubv10004706m.g Carubv10020921m.g Carubv10023469m.g Carubv10026857m.g
